# miR-9-5p (seed CUUUGGU)

Organism: Mus musculus
Source: TargetScanHuman 8.0
Method: default predictions from seed matches in 3' UTRs; a lower score predicts stronger repression; sites lie in this species' sequence aligned to the human 3' UTR, and genes are matched by the human symbol

Members: mmu-miR-9-5p UCUUUGGUUAUCUAGCUGUAUGA

Cumulative weighted context++ score -0.4 or lower (79):
Ccne2, Rnf150, Samd11, Greb1, Foxp2, Ano1, Trpm7, Slc31a2, Galnt3, Dram2, Ccdc43, Ppcs, Anp32b, Stk3, Emb, Rhoa, Frmd6, Ube3c, Zc3h12a, Pou2f1, Erg, Ranbp17, Lin28b, Eif4e3, Pou2f2,
Rnf146, Utrn, Mdga2, Tafa5, Shroom4, Prrx1, P3h1, Dnajc14, Ntng1, Maea, Nhsl1, Cxcl11, Fbn1, Magt1, Rab34, Klf5, Ehd4, Prdm6, Pak4, Onecut1, Ipo4, C9orf89, Nxpe3, Foxn2, Shc2,
Dyrk1b, Rfesd, Capza1, Chst9, Ap1s2, Tesk2, Tlnrd1, Foxp4, Tmem109, Kcnj2, Ypel2, Tal2, Pcgf6, Slc10a3, Calb2, Tgfbi, Ldlrap1, Onecut2, Scrib, Smarcd2, Pwwp3b, Atoh8, Slc2a2, Jpt2, Tnc,
Slc50a1, Gabrb2, Pou6f2, Onecut3

Score from -0.4 to -0.2 (329):
2510039O18Rik, Abi1, Acot7, Adam11, Adamts5, Adarb2, Adcy5, Adgra1, Aebp2, AGAP2-AS1, Alcam, Ammecr1, Ank2, Ankrd13a, Ap2m1, Ap3b1, Ap4e1, Arf6, Arhgap24, Arhgdia, Arhgef17, Arid1a, Arid3b, Arl4c, Armcx2,
Arpc1a, Arpp21, Arx, Asb7, Atl2, Auh, B3galnt2, Bahd1, Bcat2, Bcl2l11, Bcl6, Bicral, Btbd10, C12orf73, C17orf85, C18orf25, C1orf173, C1ql1, C3orf58, C5orf24, Ca7, Camkk2, Ccni, Ccser2, Cdc25a,
Cdk8, Cep104, Clock, Cmtm6, Cngb3, Cnnm1, Cnnm2, Cnnm4, Cntfr, Cntn4, Cog3, Col15a1, Col4a2, Col9a1, Cpeb2, Cpeb4, Crebrf, Crim1, Csgalnact1, Csnk1a1, Ctnna1, Cyp2u1, Dact3, Ddhd2, Dennd1a,
Diaph2, Dlx3, Dnajc3, Dok6, Dolpp1, Dpf3, Drd2, Dtd1, Dusp6, Dyrk1a, Egln3, Eif4e, En1, Enpep, Ephb4, Esyt1, Faf2, Fahd2a, Fam117a, Fam13c, Fam199x, Fbn2, Fbxl2, Fgf12, Fgf14,
Fgf18, Fnip2, Foxg1, Frem2, Fstl1, Furin, GAB4, Gch1, Gdnf, Gjd2, Gmeb2, Gna14, Gnpnat1, Got1, Gpt2, Gskip, Gzf1, H2ac25, H4c8, Hapln1, Hes1, HIST1H4E, Hk2, Hltf, Hmg20a,
Hmga2, Hmgxb3, Hoxa11, Hunk, Igf2bp2, Igf2bp3, Igfbp3, Il10rb, Impg1, Inhba, Inhbb, Ipo13, Itga6, Itih6, Itm2c, Itpkc, Itpripl2, Jakmip2, Kcnk3, Kcnk4, Kcnmb2, Kctd10, Kctd12, Kdm5a, KIAA1598,
Kif1c, Kif24, Klf7, Klhl1, Klhl42, Klkb1, Lamp1, Ldlrad3, Lin28a, Lrch4, Lrig2, Lyve1, Lzts2, M6pr, Maf, Man1a2, Map2k7, Map3k2, Map3k3, Map7, Mbtps1, Mdga1, Mier3, Mrfap1, Mthfd1l,
Mthfd2, Mtmr2, Myh1, Myh9, Myo1c, Myocd, Mypn, Nap1l1, Nedd4, Nell1, Nhlh2, Nmt1, Nptx1, Npy1r, Nr5a2, Nutf2, Opcml, Otud7b, P4ha2, Pabpc4l, Palmd, Pank3, Pbrm1, Pcnp, Pcsk2,
Pcsk5, Pcyox1, Pdgfc, Pdgfrb, Pex5l, Phf13, Phf19, Phip, Phldb2, Pi4k2a, Pigg, Pigz, Pik3r3, Plbd1, Plpp6, Pou2f3, Ppp6r3, Prdm1, Prkg2, Prps2, Ptar1, Ptbp1, Pter, Ptma, Pura,
Rab3il1, Rab8a, Rabep2, Rap1b, Rassf3, Rbm24, Reep4, Relch, Rgl1, Rhoq, Rnf111, Rnf128, Rnf144a, Rnf19a, Rnf24, Rtn4rl1, Runx1t1, Rybp, Sacs, Scn2b, Sgsm1, Sh2b3, Sh3pxd2b, Shc1, Shisa2,
Siral2, Sirt1, Six5, Slain2, Slc18a2, Slc19a2, Slc25a24, Slc25a35, Slc35b3, Slc39a1, Slc39a14, Slc44a5, Slc52a2, Slc5a3, Slc6a2, Slc8a1, Slc9a1, Smap2, Smoc2, Snip1, Snx25, Snx7, Socs5, Sort1, Specc1l,
Sptlc2, Sptssa, Sptssb, Srd5a3, Srsf10, Srsf6, St6gal1, St8sia4, Stam, Stk38l, Stmn1, Stt3b, Supt7l, Syap1, Syt9, Taf4b, Tafa4, Tbc1d22a, Tbc1d8, Tbpl1, Tcf7, Tent5a, Tent5d, Tgoln2, Timm17a,
Timm44, Tlk1, Tmem200c, TMEM256-PLSCR3, Tmtc1, Trerf1, Trim71, Tsc22d2, Tsnax, Ubash3b, Ube2h, Ube2z, Ulk2, Vamp3, Vamp7, Vangl1, Vgll4, Wiz, Wscd2, Xpr1, Zbtb1, Zbtb35, Zbtb38, Zbtb41, Zfp354a,
Zfp365, Zfp655, Zic5, Zkscan1

Score weaker than -0.2, or not scored (772):
Rhoj, Pgap1, Nfasc, Gucy1a2, Ak4, Marcks, Lhx5, Thoc5, Ccnt2, Sh3glb1, Gfap, Gemin5, Itm2b, Sh3bp4, Ildr2, Cbx6, Nav1, Nr2e1, Tenm1, Lix1l, Ksr1, Tmem33, Tspan15, Ppard, Srpk1,
Ptgfrn, Timcc, Gfpt1, Wipf1, Sp4, Cntnap1, Sos1, Peak1, Lmx1a, Ralgps2, Sin3a, Ttyh2, Fbxo41, Dot1l, En2, Oip5, Pten, Cdc73, Luc7l2, Trim66, Clmn, Creb3l2, Adamts9, Insig2, Snrk,
Sgms1, Miga2, Atp7a, Pygo2, Ccnq, Snap23, Lmbrd2, Wdr7, Tcf19, Parg, Fam43b, Map3k1, Zdhhc7, Gpc4, Nalf2, Ndrg1, Unc5d, Slc30a3, St3gal2, Syt10, Rai14, Pcdh10, Six4, Xrn1, Npffr1,
Atp11a, Rims2, Arcn1, Lin7a, Hic2, Ptprk, Lgalsl, Zdhhc20, Apba1, Rfx7, Tmcc1, KIAA1958, Rnf38, Rab5b, Podxl, Zdhhc5, Tln1, Fbxo33, Pcsk6, Tspan9, Pcdh9, Rundc3b, Slc25a36, Actr1a, Creb5,
Pitpnm3, C5orf30, Golph3, Mmp16, Fam107b, Agap1, Zc3h10, Dpysl5, Atxn1, Pitpnc1, Shroom3, Agfg1, Ikzf2, Znrf2, C2orf88, Gpatch8, Mef2c, Dock9, Tab3, Apool, Ptprt, Cisd3, Txndc5, Rnf112, Hcfc2,
Sgcd, Impa1, Cd200, Pdk4, Tfrc, Igf2bp1, Tgfbr1, Nacc1, Slc6a6, Fndc3b, ZNF362, Sfxn2, Larp1, Adamts18, Copz1, Ip6k1, Wdr41, Vat1, Rap2c, Rasd2, Pak2, Mex3a, Trim2, Dnaja4, Col27a1,
Pcm1, Prkca, KIAA1217, Hipk3, Wapl, Acvr1b, Thap2, Zfp185, Cttnbp2nl, Soat1, Klf12, Sema6d, Aatk, Phtf2, Nfia, Ptprg, Fbrs, Gpr153, Fam117b, Mff, Rbms3, Ppm1l, Isl1, Chd3, B4galnt1,
Slc38a4, Cecr2, Smarce1, Gramd4, Fgf10, Elavl2, Slc30a5, Shb, Gigyf1, Efna1, Shroom2, Zbtb26, Ajuba, Ccnt1, Ssx2ip, Mcmbp, Ncoa3, C17orf70, Smurf2, Kdm7a, Scube3, Ubn1, Stimate, Timm23, Hipk1,
Kcna1, Clcn5, Fgf9, Tbl1xr1, Col4a4, Myo1d, Vav3, Kif13b, Shc3, Ube4b, Evi5l, Arhgap39, Rfx3, Mapk4, Tes, Syt4, Exd2, Rmnd5a, Zbtb34, Shh, H3f3b, Ccdc50, Zbtb7c, Agfg2, Ell,
Nelfa, Micu3, Rnf169, Zfhx3, Ube2q1, Celf6, Khnyn, C10orf118, Rps6ka2, Srgap3, Rora, Pxdn, Rims3, Tmem132d, Rtf1, Wasf2, Lifr, Synj1, Bend3, Unc13a, C6orf106, Ran, Dr1, Adgra2, Hoxb1,
Kcnb1, Hycc2, Myo9a, Pik3c2a, Wdr6, Appbp2, Adamts3, Marchf6, C1rl, ZNF236, Btbd7, Smpd3, Unc80, Ar, Efna5, Crebzf, Clcn4, Il1rapl1, Paqr3, Brd4, Rad51, Scyl3, Peg3, Arl1, Dis3l2,
Plekha6, Atxn3, Kif26b, Slc16a10, Ppip5k2, Tns1, Lpp, Dcun1d4, Asic1, Slc39a9, Zfp618, Prrt3, Tlcd5, Afap1, Sez6, Atp8a1, Tbc1d4, Atp1b1, Dstyk, Pak3, Mbnl1, Ets1, C7orf55-LUC7L2, Rbms1, Flrt3,
Cbln4, Wipi2, Tenm4, Fyttd1, Hcn2, Irf1, Esyt2, Notch2, Ube3a, Insig1, Gprin3, Pacsin1, Nid2, Cnih1, Zfp367, Ptchd4, Pik3cb, Mme, Eif5, Sall4, Mical3, Baz2b, Usp31, Lrrc1, Dync1i2,
Zbtb39, Ctdnep1, Chmp2b, Amotl1, Rps6ka6, Dlgap2, Elovl4, Dyrk2, Amotl2, Cep170b, Ddx17, Ddx3x, Antxr2, Grik3, Map1a, Zfp629, Uhmk1, ZNF286B, Plxna4, Reep5, Rps6ka4, Prdm10, Fmr1, Kctd2, Ctdsp2,
Otud4, Elavl1, Chst15, Zbtb44, Syt1, Zbtb7a, Cyth3, Myo19, Kcnn3, Nop9, Fxr1, Spag9, Frmd4a, Atf2, ZNF248, Psd3, Vamp1, Gopc, Hecw2, Pld1, Pnrc2, Slitrk2, Braf, Adcy6, Slc39a13,
Upf3b, Tgm2, Reep3, Ccser1, Adcy9, Rere, Zfp319, Ptch1, Cd47, Phf8, Ubfd1, Id4, Cnot6l, Slc20a2, Srsf1, Ppara, Src, Ptbp2, Galnt1, Jade2, Nmt2, Elmod2, Rap2a, Fgf5, Narf,
Entpd5, Atf1, Zeb2, Ncoa2, Senp1, Ralgds, Slc72a1, Rnf44, Sorbs3, Runx1, Zfhx4, Sdc2, Abat, Slc22a23, Crybg3, Nfib, Phf21a, Trim55, Fbxl19, Ipo11, Adam10, Tmem170b, Klhl18, Dgkb, Gpc6,
Kpnb1, Qki, Anxa2, Rnf19b, Pcdh7, Clcn6, Pim3, Brpf3, Bace1, Gdf11, Ccng1, Ext1, Slc7a8, Vdac3, Erbin, Ppm1a, Ubxn7, Yipf4, Kcnh5, Asxl1, Fsd1l, Tgfbr2, Hs3st3b1, Tspan18, Hic1,
Carm1, Dnajb1, Rorb, Sp8, Ctdp1, Ahdc1, Mrtfb, Myrf, Phospho1, Pdcd6ip, Rcan2, Phldb1, Vcl, Szrd1, Colec12, KIAA0930, Kcnq4, Tasor, Ncoa7, Ubr5, Klf13, Gba1, Slitrk3, Fnip1, Ambra1,
Ptchd1, Arfgef1, Dync1li2, Ctps2, Nrf1, Alg10, Adgrf2, Vps13b, Ptprj, Hspa13, Vax1, Senp6, Cnot7, Icmt, Tfdp2, Glcci1, Fam149b, Bicc1, Traf3, Hipk2, Cxcr4, Atg13, Rcor1, Sdc1, Cacna1e,
Npm1, Bag4, Aff1, Cenpf, Rest, Prune1, Esrrb, Pax5, Zdhhc21, Lin7c, Mga, Tnrc6a, Eml5, Fbxl16, Lurap1l, Oxsr1, Pde7b, Ank, Slc45a4, Ccdc6, Thbs2, Gsk3b, Epha7, Plekha1, Socs2,
Pcgf5, Dio2, Ccar2, ZNF395, Pak6, Vwa7, Scn4b, Maml2, Aak1, Srf, Ephb2, Ncor2, Cc2d1b, Cpeb1, LHFP, Bend4, Foxn3, Map1b, Prrt2, Cc2d1a, Zbtb14, Edem3, Marchf1, Wdtc1, Synj2bp,
Zkscan14, AC012215.1, Plbd2, Spart, Scube2, Mapkapk2, Col18a1, Cdyl2, Arfgef2, S100pbp, Mycbp, Nfkb1, Kif13a, Pptc7, Grsf1, Mical2, Nploc4, Dcc, Slc25a37, Tm9sf3, ZNF646, Gabbr2, Foxo1, C16orf70, Ankrd52,
KIAA0247, Cacnb2, Abca1, Asxl2, Unkl, Tent5c, Mlxip, Rad9b, Arhgef2, Ikzf5, Arhgap31, Dicer1, Cbfa2t2, Tram1, Pcdh1, D630045J12Rik, Entpd1, Ppargc1b, Prlr, Phf20l1, Fyco1, Sgms2, Psen1, Bnc2, Ccdc126,
Pip4k2b, Ccdc88a, Foxp1, Clvs1, Chsy1, Notch1, Csnk1g2, Cep350, Srcap, Cdh11, Ppp4r3a, Gad1, Tnfrsf21, Slc44a1, Rc3h1, Chst4, Rbfox2, Mcm10, Fbxo28, Ptbp3, Gcfc2, Grin2b, Gpbp1l1, Myo10, Psme3,
Nup43, Grin2a, Tmem87b, Tnrc6b, Slc9a7, Zbtb20, Chst14, Rfx1, Wnt4, Wdr49, Shisa5, Tulp4, Ubr2, Pja2, Nfic, H13, Epas1, Hapln4, Smarca5, KIAA1244, Abl2, Trappc6b, Ikzf4, Plekha2, Trip12,
Lsm14a, Sik1, Ttbk2, Ebf1, KIAA1549L, Sbno1, Cnot1, Cul4a, Vcan, Pitpnm2, Klhdc10, Gpam, Rxra, Grid2, Cd151, Osbpl3, Hlcs, Dedd, Iffo2, Nabp1, Kdm2a, Kitl, Lzts3, Cbx5, Cdk13,
Ankrd12, Kirrel1, Ermp1, Glipr2, Hdac5, Shisa6, Enah, Crtap, Kif21a, Nhlrc2, Atg14, Nek1, Fam135b, Slc33a1, Arid1b, Ptges3l, Gab2, Mfap3l, Rspry1, Rs1, Slc27a4, Sik3, Gosr1, Dcbld2, Fbxl3,
Gpr137c, Syt14, Ddi2, Nrp1, Yap1, Fam169a, Mmp15, Cpeb3, C4orf46, Dbnl, Ppp1r13b, Myh11, Zbtb4, Gtpbp1, Extl3, Ppp2r2a, Pdk3, Spock1, Ppp2r5d, Wars2, C21orf91, Polr3g, Atp8b2, Cntn3, Stx1a,
Son, Chmp1b, Ppip5k1, Nfatc3, Insyn2b, Med29, Casp7, Btg2, C2cd2, Serinc5, Fryl, Rhobtb1, Tpm3, Sh3bgrl2, Grhl1, Slc1a1, Rasgrf2, Bclaf1, Diaph1, Atp6v0e, Asxl3, Fbxw2, Xylt1, Dixdc1, Gprasp2,
Mllt3, Map2k3, Egr3, USP6, Mpp3, Adpgk, Mtf2, Xpo4, Cbl, Rnf11, Ankrd40, Dse, Slitrk4, Tmem248, Cnih4, Ranbp2, Tnks, Sptbn2, Fry, Elavl4, Klhl24, Adgrl1
